Propanoate metabolism - Butyricimonas virosa
KEGG pathway bvir00640
Organism: Butyricimonas virosa (Prokaryotes > Bacteria > Bacteroidota > Butyricimonas)
Genes are placed on KEGG's reference pathway by orthology. The organism may not use every step.
Class: Metabolism > Carbohydrate metabolism

## Propanoyl-CoA metabolism, propanoyl-CoA => succinyl-CoA (module M00741, partly present)
1) Propanoyl-CoA => (S)-Methylmalonyl-CoA. Reaction R01859. No gene is listed for this step.
2) (S)-Methylmalonyl-CoA <=> (R)-Methylmalonyl-CoA. (R)-Methylmalonyl-CoA <=> (S)-Methylmalonyl-CoA (R02765, EC 5.1.99.1). Catalysed by methylmalonyl-CoA/ethylmalonyl-CoA epimerase: mce (I6J59_15075).
3) (R)-Methylmalonyl-CoA <=> Succinyl-CoA (R00833, EC 5.4.99.2). Catalysed by methylmalonyl-CoA mutase: scpA (I6J59_03585), mutA (I6J59_03590).

## Further reactions
Propanoyl-CoA <=> Propenoyl-CoA. Electron-transferring flavoprotein + Propanoyl-CoA <=> Reduced electron-transferring flavoprotein + Propenoyl-CoA (R04432, EC 1.3.8.1). Catalysed by butyryl-CoA dehydrogenase: I6J59_05565.
Propanoate <=> Propanoyl-CoA. ATP + Propanoate + CoA <=> ADP + Orthophosphate + Propanoyl-CoA (R00920, EC 6.2.1.13). Catalysed by acetate---CoA ligase (ADP-forming): I6J59_01555.
Propanoyl phosphate <=> Propanoyl-CoA. Propanoyl-CoA + Orthophosphate <=> Propanoyl phosphate + CoA (R00921, EC 2.3.1.8). Catalysed by phosphate acetyltransferase: pta (I6J59_12605).
Enzyme N6-(dihydrolipoyl)lysine => Enzyme N6-(lipoyl)lysine. Enzyme N6-(dihydrolipoyl)lysine + NAD+ <=> Enzyme N6-(lipoyl)lysine + NADH + H+ (R07618, EC 1.8.1.4). Catalysed by dihydrolipoyl dehydrogenase: lpdA (I6J59_18310).
Propanoate <=> Propanoyl phosphate. ATP + Propanoate <=> ADP + Propanoyl phosphate (R01353, EC 2.7.2.1). Catalysed by acetate kinase: I6J59_12610.
Glycerone phosphate => Methylglyoxal. Glycerone phosphate <=> Methylglyoxal + Orthophosphate (R01016, EC 4.2.3.3). Catalysed by methylglyoxal synthase: I6J59_19650.
Methylglyoxal => Hydroxyacetone. Methylglyoxal + NADPH + H+ <=> Hydroxyacetone + NADP+ (R02528, EC 1.1.1.-). Catalysed by NADP-dependent alcohol dehydrogenase: I6J59_12565.
